Protein biosynthesis > translation initiation > mRNA loading > eIF4F mRNA unwinding complex > component eIF4E
Cenchrus purpureus, MapMan bin assignment (PLAZA 5.0)

Identifier: 17.4.2.3.1
Parent bin: Protein biosynthesis > translation initiation > mRNA loading > eIF4F mRNA unwinding complex

Genes assigned to this bin (2):
- GWHGAORA046387
- GWHGAORA030007
